L-proline biosynthesis in Thermosulfuriphilus ammonigenes

Class: Amino-acid biosynthesis. Proteins placed by automatic annotation (unreviewed entries).

Sub-pathway: L-glutamate 5-semialdehyde from L-glutamate
Step 1 of 2: glutamate 5-kinase (EC 2.7.2.11). Genes: proB (G4V39_09755, A0A6G7PYX8)
  L-glutamate + ATP = L-glutamyl 5-phosphate + ADP [RHEA:14877]
Step 2 of 2: glutamate-5-semialdehyde dehydrogenase (EC 1.2.1.41). Genes: proA (G4V39_08355, A0A6G7PXN4)
  L-glutamate 5-semialdehyde + phosphate + NADP(+) = L-glutamyl 5-phosphate + NADPH + H(+) [RHEA:19541]

Sub-pathway: L-proline from L-glutamate 5-semialdehyde
Step 1 of 1: pyrroline-5-carboxylate reductase (EC 1.5.1.2). Genes: proC (G4V39_02980, A0A6G7PUP2)
  L-proline + NAD(+) = (S)-1-pyrroline-5-carboxylate + NADH + 2 H(+) [RHEA:14105]
  L-proline + NADP(+) = (S)-1-pyrroline-5-carboxylate + NADPH + 2 H(+) [RHEA:14109]
